AGORA2 Dyadobacter fermentans DSM 18053: Arginine and proline metabolism
Organism: Dyadobacter fermentans DSM 18053
28 reactions and 24 genes.

1. 1-Pyrroline-4-hydroxy-2-carboxylate aminohydrolase (decyclizing), EC 3.5.4.22
   1-Pyrroline-4-hydroxy-2-carboxylate + H2O + H+ <=> 2,5-Dioxopentanoate + Ammonium  (cytosol)
   Genes: g.1690.peg.3022 or g.1690.peg.3368

2. trans-4-Hydroxy-L-proline 2-epimerase, EC 5.1.1.8
   trans-4-hydroxy-L-proline <=> cis-4-Hydroxy-D-proline  (cytosol)
   Genes: g.1690.peg.3968

3. 5-deoxyadenosine nuclosidase
   5-Deoxyadenosine + H2O => 5-deoxyribose + Adenine  (cytosol)

4. Trans-aconitate methyltransferase, EC 2.1.1.144
   trans-Aconitate + S-Adenosyl-L-methionine => E-3-carboxy-2-pentenedioate 6-methyl ester + S-Adenosyl-L-homocysteine  (cytosol)
   Genes: g.1690.peg.293

5. acetylornithine transaminase, EC 2.6.1.11
   N(2)-acetyl-L-ornithine + 2-Oxoglutarate <=> 2-acetamido-5-oxopentanoate + L-glutamate  (cytosol)
   Genes: 471854.5.4547_7.peg

6. glutamate 5-kinase, EC 2.7.2.11
   ATP + L-glutamate => ADP + L-Glutamate 5-phosphate  (cytosol)
   Genes: 471854.5.4554.peg

7. ornithine transacetylase, EC 2.3.1.35
   N(2)-acetyl-L-ornithine + L-glutamate <=> N-acetyl-L-glutamate(2-) + Ornithine  (cytosol)
   Genes: 471854.5.4556.peg

8. acetylglutamate kinase, EC 2.7.2.8
   N-acetyl-L-glutamate(2-) + ATP => N-acetyl-L-gamma-glutamyl phosphate(3-) + ADP  (cytosol)
   Genes: 471854.4.peg.4657

9. ornithine transaminase, EC 2.6.1.13
   2-Oxoglutarate + Ornithine => L-Glutamate 5-semialdehyde + L-glutamate  (cytosol)
   Genes: g.1690.peg.2806

10. amidase, EC 3.5.1.4
   4-Guanidinobutanamide + H2O => 4-Guanidinobutanoate + Ammonium  (cytosol)
   Genes: g.1690.peg.1691

11. amidase, EC 3.5.1.4
   H2O + 2-Phenylacetamide => Ammonium + phenylacetate  (cytosol)
   Genes: g.1690.peg.1691

12. amidase, EC 3.5.1.4
   Acetamide + H2O => Acetate + Ammonium  (cytosol)
   Genes: g.1690.peg.1691

13. amidase, EC 3.5.1.4
   Acrylamide + H2O => acrylate + Ammonium  (cytosol)
   Genes: g.1690.peg.1691

14. Arginine deiminase, EC 3.5.3.6
   L-arginine + H2O => L-citrulline + Ammonium  (cytosol)
   Genes: g.1690.peg.5933 or g.1690.peg.5933

15. arginine decarboxylase, EC 4.1.1.19
   L-arginine + H+ => agmatinium(2+) + CO2  (cytosol)
   Genes: g.1690.peg.2269

16. Agmantine deiminase, EC 3.5.3.12
   agmatinium(2+) + H2O => N-Carbamoylputrescine + Ammonium  (cytosol)
   Genes: g.1690.peg.1453

17. Carbamate kinase, EC 2.7.2.2
   ATP + CO2 + Ammonium <=> ADP + Carbamoyl phosphate + 2 H+  (cytosol)

18. N-acetylornithine carbamoyltransferase, EC 2.1.3.9
   N(2)-acetyl-L-ornithine + Carbamoyl phosphate => N-Acetyl-L-citrulline + phosphate  (cytosol)
   Genes: 471854.4.peg.4416

19. L-Erythro-4-Hydroxyglutamate:2-Oxoglutarate Aminotransferase, EC 2.6.1.1
   2-Oxoglutarate + erythro-4-hydroxy-L-glutamate(1-) => 4-hydroxy-2-oxoglutarate(2-) + L-glutamate  (cytosol)
   Genes: g.1690.peg.3143 or g.1690.peg.2023 or g.1690.peg.2944 or g.1690.peg.2417

20. 2-dehydro-3-deoxy-phosphogluconate aldolase, EC 4.1.2.14
   4-hydroxy-2-oxoglutarate(2-) <=> glyoxylate + Pyruvate  (cytosol)
   Genes: ((g.1690.peg.3595 or g.1690.peg.336) and (g.1690.peg.3595 or g.1690.peg.336)) or (g.1690.peg.3595 or g.1690.peg.336)

21. gamma-glutamyl-gamma aminobutyric acid dehydrogenase, EC 1.2.1.-
   gamma-glutamyl-gamma-butyraldehyde + H2O + NADP+ <=> gamma-glutamyl-gamma aminobutyric acid + 2 H+ + NADPH  (cytosol)
   Genes: g.1690.peg.3132

22. Gamma-glutamyl-gamma aminobutyric acid dehydrogenase, NAD, EC 1.2.1.-
   gamma-glutamyl-gamma-butyraldehyde + H2O + NAD+ <=> gamma-glutamyl-gamma aminobutyric acid + 2 H+ + NADH  (cytosol)
   Genes: g.1690.peg.3132

23. methylthioadenosine nucleosidase, EC 3.2.2.16
   5-Methylthioadenosine + H2O => 5-Methylthio-D-ribose + Adenine  (cytosol)
   Genes: g.1690.peg.4813 and g.1690.peg.4813

24. L-ProlineNADP+ 5-oxidoreductase, EC 1.5.1.2
   NADP+ + L-proline <=> 1-Pyrroline-5-carboxylate + 2 H+ + NADPH  (cytosol)
   Genes: 471854.4.peg.3789

25. L-ProlineNAD+ 5-Oxidoreductase, EC 1.5.1.2, 1.5.99.8
   NAD+ + L-proline => 1-Pyrroline-5-carboxylate + 2 H+ + NADH  (cytosol)
   Genes: g.1690.peg.2246

26. proline racemase, EC 5.1.1.4
   L-proline <=> D-proline  (cytosol)
   Genes: g.1690.peg.3968

27. Succinylarginine dihydrolase, EC 2.6.1.69
   2 H2O + 2 H+ + N2-Succinyl-L-arginine => CO2 + 2 Ammonium + N2-Succinyl-L-ornithine  (cytosol)
   Genes: g.1690.peg.5933

28. urease, EC 3.5.1.5
   H2O + 2 H+ + Urea => CO2 + 2 Ammonium  (cytosol)
   Genes: g.1690.peg.1691